Organism: Bacillus subtilis 168
Source: BsubCyc 2.6
This pathway was predicted computationally in this organism.

Steps:
1. UDP + a reduced thioredoxin => dUDP + an oxidized thioredoxin + H2O (EC 1.17.4.1)
   enzyme: SPbeta phage ribonucleoside-diphosphate reductase, encoded by yosP (BSU20040) + nrdEB (BSU20060)
   enzyme: ribonucleoside reductase, encoded by nrdE (BSU17380) + nrdF (BSU17390)
2. dUDP + ATP => dUTP + ADP (EC 2.7.4.6)
   enzyme: nucleoside diphosphate kinase, encoded by ndk (BSU22730)
3. dUTP + H2O => H+ + dUMP + diphosphate (EC 3.6.1.19, 3.6.1.23)
   enzyme: putative deoxyuridine 5'-triphosphate pyrophosphatase, encoded by yncF (BSU17660)
   enzyme: SPbeta phage deoxyuridine 5'-triphosphate nucleotidohydrolase, encoded by yosS (BSU20020)
4. 5,10-methylenetetrahydrofolate + dUMP <=> dTMP + 7,8-dihydrofolate (EC 2.1.1.45)
   enzyme: thymidylate synthase A, encoded by thyA (BSU17680)
   enzyme: thymidylate synthase B, encoded by thyB (BSU21820)
5. ATP + dTMP => ADP + dTDP (EC 2.7.4.12, 2.7.4.13, 2.7.4.9)
   enzyme: thymidylate kinase, encoded by tmk (BSU00280)
6. dTDP + ATP => dTTP + ADP (EC 2.7.4.6)
   enzyme: nucleoside diphosphate kinase, encoded by ndk (BSU22730)
7. H2O + CTP => H+ + phosphate + CDP (EC 3.6.1.15)
   part of the overall reaction 2 H2O + CTP => 2 H+ + 2 phosphate + CMP
   enzyme: CTP phosphohydrolase, encoded by rppH (BSU30630); cofactors: Mg2+; evidence: experimental, PMID 15576788
8. CDP + a reduced thioredoxin => dCDP + an oxidized thioredoxin + H2O (EC 1.17.4.1)
   enzyme: CDP reductase, encoded by nrdE (BSU17380) + nrdF (BSU17390); evidence: experimental, PMID 21561096
9. dCDP + ATP => dCTP + ADP (EC 2.7.4.6)
   enzyme: nucleoside diphosphate kinase, encoded by ndk (BSU22730)

Genes (13): nrdFB, nrdEB, nrdE, nrdF, ndk, dutA, dutB, thyA, thyB, tmk, rppG, nudT, rdgB

The pathway described above is: pyrimidine deoxyribonucleotides de novo biosynthesis I

Identifier: PWY-7184
Pathway class: Metabolic Clusters; Pyrimidine Deoxyribonucleotide De Novo Biosynthesis
Evidence: computational
